# GABAergic synapse - Pipistrellus kuhlii (Kuhl's pipistrelle)
KEGG pathway pkl04727
Organism: Pipistrellus kuhlii (Kuhl's pipistrelle) (Eukaryotes > Animals > Mammals > Chiroptera)
The steps and any description are KEGG's general ones. This genome's genes are matched to them by orthology.
Class: Organismal Systems > Nervous system

Gamma aminobutyric acid (GABA) is the most abundant inhibitory neurotransmitter in the mammalian central nervous system (CNS). When released in the synaptic cleft, GABA binds to three major classes of receptors: GABAA, GABAB, and GABAC receptors. GABAA and GABAC receptors are ionotropic and mediate fast GABA responses by triggering chloride channel openings, while GABAB receptors are metabotropic and mediate slower GABA responses by activating G-proteins and influencing second messenger systems. GABAA receptors, the major sites for fast inhibitory neurotransmission in the CNS, are regulated by phosphorylation mechanisms, affecting both their functional properties and their cell surface mobility and trafficking. GABA release by the presynaptic terminal is negatively regulated by GABAB autoreceptors, and is cleared from the extracellular space by GABA transporters (GATs) located either on the presynaptic terminal or neighboring glial cells.

Interactions and regulation (reference wiring, genes placed by orthology)
TRAK2 binds GABRA3 group (GABRA3, GABRA4, GABRA2, GABRA1, GABRA6, GABRB1, GABRB2, GABRB3, GABRD, GABRE, GABRG1, GABRG2, GABRG3, GABRP, GABRQ, 118720363 [GABRA]).
GABRA3 group binds PLCL1.
GABARAPL2 group (GABARAPL2, GABARAP, GABARAPL1, 118714225 [GABARAP], 118723169 [GABARAP]) binds GABRA3 group.
GABRA3 group binds NSF.
4-Aminobutanoate activates GABBR1/GABBR2, GABRA3 group and GABRR1/GABRR2.
GABBR1/GABBR2 activates GNAI1 group (GNAI1, GNAI2, GNAI3, GNAO1, GNB1, GNB2, GNB3, GNB5, GNG2, GNG3, GNG4, GNG5, GNG7, GNG8, GNG10, GNG14, GNG12, GNG13, 118724108 [GNG5], 118719014 [GNG11]).
GNAI1 group inhibits ADCY1 group (ADCY1, ADCY2, ADCY3, ADCY4, ADCY5, ADCY6, ADCY7, ADCY8, ADCY9) and CACNA1A/CACNA1B.
ADCY1 group activates 3',5'-Cyclic AMP.
3',5'-Cyclic AMP activates PRKACB/PRKACA.
GABRA3 group binds GPHN.
GNAI1 group activates KCNJ6.
GNAI1 group inhibits CACNA1A group (CACNA1A, CACNA1B, CACNA1C, CACNA1D, CACNA1F, CACNA1S).

Genes
GLS (118709835): glutaminase kidney isoform, mitochondrial isoform X1 [K01425; EC 3.5.1.2]
GLS2 (118728871): glutaminase liver isoform, mitochondrial isoform X1 [K01425; EC 3.5.1.2]
GAD1 (118709640): glutamate decarboxylase 1 [K01580; EC 4.1.1.15]
GAD2 (118731576): glutamate decarboxylase 2 [K01580; EC 4.1.1.15]
GLUL (118721786): glutamine synthetase isoform X1 [K01915; EC 6.3.1.2]
PRKCA (118726595): protein kinase C alpha type isoform X1 [K02677; EC 2.7.11.13]
CACNA1A (118710344): voltage-dependent calcium channel P/Q type alpha-1A [K04344]
PRKACB (118722881): cAMP-dependent protein kinase catalytic subunit beta isoform X1 [K04345; EC 2.7.11.11]
PRKACA (118731187): cAMP-dependent protein kinase catalytic subunit alpha isoform X1 [K04345; EC 2.7.11.11]
GNG14 (118710405): guanine nucleotide-binding protein G(I)/G(S)/G(O) subunit gamma-12 [K04347]
GNG12 (118722380): guanine nucleotide-binding protein G(I)/G(S)/G(O) subunit gamma-12 [K04347]
GNAO1 (118720475): guanine nucleotide-binding protein G(o) subunit alpha [K04534]
GNB1 (118732025): guanine nucleotide-binding protein G(I)/G(S)/G(T) subunit beta-1 [K04536]
GNB2 (118703924): guanine nucleotide-binding protein G(I)/G(S)/G(T) subunit beta-2 [K04537]
GNB5 (118721115): guanine nucleotide-binding protein subunit beta-5 [K04539]
GNG3 (118707250): guanine nucleotide-binding protein G(I)/G(S)/G(O) subunit gamma-3 [K04540]
GNG4 (118727686): guanine nucleotide-binding protein G(I)/G(S)/G(O) subunit gamma-4 [K04541]
GNG5 (118722349): guanine nucleotide-binding protein G(I)/G(S)/G(O) subunit gamma-5 [K04542]
118724108: guanine nucleotide-binding protein G(I)/G(S)/G(O) subunit gamma-5 [K04542]
GNG7 (118731325): guanine nucleotide-binding protein G(I)/G(S)/G(O) subunit gamma-7 [K04543]
GNG8 (118706795): guanine nucleotide-binding protein G(I)/G(S)/G(O) subunit gamma-8 [K04544]
GNG10 (118716178): guanine nucleotide-binding protein G(I)/G(S)/G(O) subunit gamma-10 [K04545]
118719014: guanine nucleotide-binding protein G(I)/G(S)/G(O) subunit gamma-11-like [K04546]
GNG13 (118731532): guanine nucleotide-binding protein G(I)/G(S)/G(O) subunit gamma-13 [K04547]
GABBR1 (118714050): gamma-aminobutyric acid type B receptor [K04615]
GABBR2 (118716267): gamma-aminobutyric acid type B receptor [K04615]
GNAI1 (118714364): guanine nucleotide-binding protein G(i) subunit alpha-1 isoform X1 [K04630]
GNAI2 (118715646): guanine nucleotide-binding protein G(i) subunit alpha-2 [K04630]
GNAI3 (118727148): guanine nucleotide-binding protein G(i) subunit alpha [K04630]
CACNA1B (118707085): voltage-dependent calcium channel N type alpha-1B [K04849]
CACNA1C (118730029): voltage-dependent L-type calcium channel subunit alpha-1C [K04850]
CACNA1D (118715119): voltage-dependent L-type calcium channel subunit alpha-1D isoform X1 [K04851]
CACNA1F (118731815): voltage-dependent L-type calcium channel subunit alpha-1F [K04853]
CACNA1S (118721896): voltage-dependent L-type calcium channel subunit alpha-1S [K04857]
KCNJ6 (118724043): potassium inwardly-rectifying channel subfamily J member 6 [K05000]
SLC6A1 (118715217): solute carrier family 6 (neurotransmitter transporter, GABA) member 1 [K05034]
SLC6A11 (118715198): solute carrier family 6 (neurotransmitter transporter, GABA) member 11 [K05044]
118721679: solute carrier family 6 (neurotransmitter transporter, GABA) member 11 [K05044]
SLC6A12 (118729756): solute carrier family 6 (neurotransmitter transporter, betaine/GABA) member 12 [K05045]
SLC6A13 (118730448): solute carrier family 6 (neurotransmitter transporter, GABA) member 13 [K05046]
GABRA3 (118705016): gamma-aminobutyric acid receptor subunit alpha [K05175]
GABRA4 (118707184): gamma-aminobutyric acid receptor subunit alpha [K05175]
GABRA2 (118707209): gamma-aminobutyric acid receptor subunit alpha [K05175]
GABRA1 (118711394): gamma-aminobutyric acid receptor subunit alpha [K05175]
GABRA6 (118711454): gamma-aminobutyric acid receptor subunit alpha [K05175]
118720363: gamma-aminobutyric acid receptor subunit alpha [K05175]
GABRB1 (118707176): gamma-aminobutyric acid receptor subunit beta [K05181]
GABRB2 (118711303): gamma-aminobutyric acid receptor subunit beta [K05181]
GABRB3 (118720364): gamma-aminobutyric acid receptor subunit beta [K05181]
GABRD (118732020): gamma-aminobutyric acid receptor subunit delta [K05184]
GABRE (118705015): gamma-aminobutyric acid receptor subunit epsilon [K05185]
GABRG1 (118707222): gamma-aminobutyric acid receptor subunit gamma [K05186]
GABRG2 (118711442): gamma-aminobutyric acid receptor subunit gamma [K05186]
GABRG3 (118719684): gamma-aminobutyric acid receptor subunit gamma [K05186]
GABRP (118711636): gamma-aminobutyric acid receptor subunit pi [K05189]
GABRR1 (118706076): gamma-aminobutyric acid receptor subunit rho [K05190]
GABRR2 (118706079): gamma-aminobutyric acid receptor subunit rho [K05190]
GABRQ (118705013): gamma-aminobutyric acid receptor subunit theta [K05192]
SRC (118707487): proto-oncogene tyrosine-protein kinase Src isoform X1 [K05704; EC 2.7.10.2]
NSF (118726651): vesicle-fusing ATPase isoform X1 [K06027; EC 3.6.4.6]
GNB3 (118730180): guanine nucleotide-binding protein G(I)/G(S)/G(T) subunit beta-3 [K07825]
GNG2 (118718236): guanine nucleotide-binding protein G(I)/G(S)/G(O) subunit gamma-2 [K07826]
ADCY1 (118720332): adenylate cyclase type 1 [K08041; EC 4.6.1.1]
ADCY2 (118703044): adenylate cyclase type 2 isoform X1 [K08042; EC 4.6.1.1]
ADCY3 (118717241): adenylate cyclase type 3 isoform X1 [K08043; EC 4.6.1.1]
ADCY4 (118725960): adenylate cyclase type 4 isoform X1 [K08044; EC 4.6.1.1]
ADCY5 (118722731): adenylate cyclase type 5 [K08045; EC 4.6.1.1]
ADCY6 (118730217): adenylate cyclase type 6 [K08046; EC 4.6.1.1]
ADCY7 (118720641): adenylate cyclase type 7 [K08047; EC 4.6.1.1]
ADCY8 (118718663): adenylate cyclase type 8 isoform X1 [K08048; EC 4.6.1.1]
ADCY9 (118703343): adenylate cyclase type 9 [K08049; EC 4.6.1.1]
118714225: gamma-aminobutyric acid receptor-associated protein-like [K08341]
GABARAPL2 (118720784): gamma-aminobutyric acid receptor-associated protein-like 2 [K08341]
118723169: gamma-aminobutyric acid receptor-associated protein-like [K08341]
GABARAP (118726941): gamma-aminobutyric acid receptor-associated protein [K08341]
GABARAPL1 (118729092): gamma-aminobutyric acid receptor-associated protein-like 1 [K08341]
ABAT (118703105): 4-aminobutyrate aminotransferase, mitochondrial [K13524; EC 2.6.1.19, 2.6.1.22]
SLC38A3 (118715653): solute carrier family 38 (sodium-coupled neutral amino acid transporter), member 3 [K13576]
SLC38A2 (118728551): solute carrier family 38 (sodium-coupled neutral amino acid transporter), member 2 [K14207]
SLC38A1 (118729194): solute carrier family 38 (sodium-coupled neutral amino acid transporter), member 1 [K14990]
SLC38A5 (118731768): solute carrier family 38 (sodium-coupled neutral amino acid transporter), member 5 [K14992]
SLC32A1 (118707463): solute carrier family 32 (vesicular inhibitory amino acid transporter) [K15015]
TRAK2 (118709463): trafficking kinesin-binding protein 2 [K15374]
PLCL1 (118709519): inactive phospholipase C-like protein 1 [K15375]
GPHN (118716528): gephyrin isoform X1 [K15376; EC 2.10.1.1, 2.7.7.75]
PRKCB (118731558): protein kinase C beta type isoform X1 [K19662; EC 2.7.11.13]
PRKCG (118719731): protein kinase C gamma type [K19663; EC 2.7.11.13]
SLC12A5 (118707738): solute carrier family 12 (potassium/chloride transporter), member 5 [K23967]
